# RNA degradation - Dyella caseinilytica
KEGG pathway dcs03018
Organism: Dyella caseinilytica (Prokaryotes > Bacteria > other Gammaproteobacteria > Dyella)
Genes are placed on KEGG's reference pathway by orthology. The organism may not use every step.
Class: Genetic Information Processing > Folding, sorting and degradation

[Genes]
- ISN74_19165: RNA pyrophosphohydrolase [K08311; EC 3.6.1.-]
- rne (ISN74_08060): ribonuclease E [K08300; EC 3.1.26.12]
- ISN74_17490: DEAD/DEAH box helicase [K03732; EC 5.6.2.7]
- eno (ISN74_10875): phosphopyruvate hydratase [K01689; EC 4.2.1.11]
- pnp (ISN74_07035): polyribonucleotide nucleotidyltransferase [K00962; EC 2.7.7.8]
- ISN74_04585: DEAD/DEAH box helicase [K11927; EC 5.6.2.7]
- rnr (ISN74_11975): ribonuclease R [K12573; EC 3.1.13.1]
- ISN74_04570: DEAD/DEAH box helicase [K05592; EC 5.6.2.7]
- recQ (ISN74_14790): DNA helicase RecQ [K03654; EC 5.6.2.4]
- rho (ISN74_17500): transcription termination factor Rho [K03628]
- dnaK (ISN74_08835): molecular chaperone DnaK [K04043]
- groL (ISN74_01825): chaperonin GroEL [K04077; EC 5.6.1.7]
- hfq (ISN74_12825): RNA chaperone Hfq [K03666]
- ppk1 (ISN74_06110): polyphosphate kinase 1 [K00937; EC 2.7.4.1]
- ppk1 (ISN74_12400): polyphosphate kinase 1 [K00937; EC 2.7.4.1]
- ppk2 (ISN74_14595): polyphosphate kinase 2 [K22468; EC 2.7.4.34]
- pcnB (ISN74_06205): polynucleotide adenylyltransferase PcnB [K00970; EC 2.7.7.19]
